Organism: Oryza sativa Kitaake
Source: MapMan bin assignment (PLAZA 5.0)

Genes assigned to this bin (3):
- OsKitaake04g309700
- OsKitaake10g144000
- OsKitaake01g348100

MapMan bin: Cell cycle organisation > cytokinesis > phragmoplast disassembly > Katanin ATP-dependent microtubule severing complex > regulatory component
Identifier: 13.4.4.2.2
Parent bin: Cell cycle organisation > cytokinesis > phragmoplast disassembly > Katanin ATP-dependent microtubule severing complex
